Thiamine biosynthesis in Inhella inkyongensis IMCC1713

Genome GCF_005952805.1 (Betaproteobacteria); 6 of 11 orthologous groups present.

- ThiC, 4-amino-2-methyl-5-hydroxymethylpyrimidine (HMP) synthase ThiC (COG0422; EC 4.1.99.17): FF090_RS17885 (WP_138858029.1, 645 aa)
- ThiD, Hydroxymethylpyrimidine/phosphomethylpyrimidine kinase (COG0351; EC 2.7.1.49;EC 2.7.4.7): FF090_RS14750 (WP_138857441.1, 310 aa), FF090_RS19665 (WP_138858033.1, 517 aa)
- ThiS, Sulfur carrier protein ThiS (COG2104): FF090_RS17895 (WP_138858031.1, 71 aa)
- ThiE, Thiamine monophosphate synthase (COG0352; EC 2.5.1.3): FF090_RS19665 (WP_138858033.1, 517 aa)
- ThiG, Thiazole synthase ThiGH, ThiG subunit (COG2022; EC 2.8.1.10): FF090_RS17900 (WP_138858032.1, 262 aa)
- ThiL, Thiamine monophosphate kinase (COG0611; EC 2.7.4.16): FF090_RS17120 (WP_138857878.1, 322 aa)
Not found in this genome: ThiI (COG0301), ThiH (COG1060), ThiM (COG2145), ThiN (COG1564), ThiR (COG1992)
